# Valine, leucine and isoleucine degradation - Natrinema pallidum
KEGG pathway npl00280
Organism: Natrinema pallidum (Prokaryotes > Archaea > Methanobacteriota > Natrinema)
The steps and any description are KEGG's general ones. This genome's genes are matched to them by orthology.
Class: Metabolism > Amino acid metabolism

## Propanoyl-CoA metabolism, propanoyl-CoA => succinyl-CoA (module M00741, complete in this genome)
(1) Propanoyl-CoA => (S)-Methylmalonyl-CoA. ATP + Propanoyl-CoA + HCO3- <=> ADP + Orthophosphate + (S)-Methylmalonyl-CoA (R01859, EC 6.4.1.3). Catalysed by acetyl-CoA/propionyl-CoA/long-chain acyl-CoA carboxylase, biotin carboxylase, biotin carboxyl carrier protein: FGF80_11240, FGF80_18115; acetyl-CoA/propionyl-CoA carboxylase carboxyl transferase subunit: FGF80_11225; acetyl-CoA/propionyl-CoA carboxylase, PccX subunit: FGF80_11230.
(2) (S)-Methylmalonyl-CoA <=> (R)-Methylmalonyl-CoA. (R)-Methylmalonyl-CoA <=> (S)-Methylmalonyl-CoA (R02765, EC 5.1.99.1). Catalysed by methylmalonyl-CoA/ethylmalonyl-CoA epimerase: mce (FGF80_03550).
(3) (R)-Methylmalonyl-CoA <=> Succinyl-CoA (R00833, EC 5.4.99.2). Catalysed by methylmalonyl-CoA mutase, N-terminal domain: FGF80_03540, FGF80_18175; methylmalonyl-CoA mutase, C-terminal domain: FGF80_13080.

## Further reactions
L-Leucine <=> 4-Methyl-2-oxopentanoate. L-Leucine + 2-Oxoglutarate <=> 4-Methyl-2-oxopentanoate + L-Glutamate (R01090, EC 2.6.1.42). Catalysed by branched-chain amino acid aminotransferase: FGF80_14495, FGF80_08505.
Enzyme N6-(dihydrolipoyl)lysine => Enzyme N6-(lipoyl)lysine. Enzyme N6-(dihydrolipoyl)lysine + NAD+ <=> Enzyme N6-(lipoyl)lysine + NADH + H+ (R07618, EC 1.8.1.4). Catalysed by dihydrolipoyl dehydrogenase: lpdA (FGF80_01580).
3-Methylbutanoyl-CoA => 3-Methylcrotonyl-CoA. 3-Methylbutanoyl-CoA + FAD <=> 3-Methylcrotonyl-CoA + FADH2 (R04095, EC 1.3.8.7). Catalysed by acyl-CoA dehydrogenase: FGF80_15960, FGF80_11855, FGF80_18120, FGF80_15945.
(S)-2-Methylbutanoyl-CoA => 2-Methylbut-2-enoyl-CoA. (S)-2-Methylbutanoyl-CoA + Acceptor <=> 2-Methylbut-2-enoyl-CoA + Reduced acceptor (R03172, EC 1.3.8.7). Catalysed by acyl-CoA dehydrogenase: FGF80_15960, FGF80_11855, FGF80_18120, FGF80_15945.
2-Methylacetoacetyl-CoA => Propanoyl-CoA + Acetyl-CoA. Propanoyl-CoA + Acetyl-CoA <=> CoA + 2-Methylacetoacetyl-CoA (R00927, EC 2.3.1.16). Catalysed by acetyl-CoA acyltransferase: FGF80_12745, FGF80_15880, FGF80_16035, FGF80_15955.
Acetyl-CoA <=> Acetoacetyl-CoA. 2 Acetyl-CoA <=> CoA + Acetoacetyl-CoA (R00238, EC 2.3.1.16, 2.3.1.9). Catalysed by acetyl-CoA C-acetyltransferase: FGF80_11335, FGF80_11345, FGF80_01810, FGF80_13055; acetyl-CoA acyltransferase: FGF80_12745, FGF80_15880, FGF80_16035, FGF80_15955.
Acetyl-CoA + Acetoacetyl-CoA => (S)-3-Hydroxy-3-methylglutaryl-CoA. (S)-3-Hydroxy-3-methylglutaryl-CoA + CoA <=> Acetyl-CoA + H2O + Acetoacetyl-CoA (R01978, EC 2.3.3.10). Catalysed by hydroxymethylglutaryl-CoA synthase: FGF80_02745, FGF80_01805.
2-Methylpropanoyl-CoA => 2-Methylprop-2-enoyl-CoA. 2-Methylpropanoyl-CoA + Acceptor <=> 2-Methylprop-2-enoyl-CoA + Reduced acceptor (R02661, EC 1.3.8.7). Catalysed by acyl-CoA dehydrogenase: FGF80_15960, FGF80_11855, FGF80_18120, FGF80_15945.
(S)-Methylmalonate semialdehyde => Methylmalonate. (S)-Methylmalonate semialdehyde + NAD+ + H2O <=> Methylmalonate + NADH + H+ (R03869, EC 1.2.1.3). Catalysed by aldehyde dehydrogenase (NAD+): FGF80_02780, FGF80_16170, FGF80_07505, FGF80_02705, FGF80_16015, FGF80_17470.
L-Valine <=> 3-Methyl-2-oxobutanoic acid. L-Valine + 2-Oxoglutarate <=> 3-Methyl-2-oxobutanoic acid + L-Glutamate (R01214, EC 2.6.1.42). Catalysed by branched-chain amino acid aminotransferase: FGF80_14495, FGF80_08505.
L-Isoleucine <=> (S)-3-Methyl-2-oxopentanoic acid. L-Isoleucine + 2-Oxoglutarate <=> (S)-3-Methyl-2-oxopentanoic acid + L-Glutamate (R02199, EC 2.6.1.42). Catalysed by branched-chain amino acid aminotransferase: FGF80_14495, FGF80_08505.

## Modules complete in this genome
Propanoyl-CoA metabolism, propanoyl-CoA => succinyl-CoA (M00741)
